A KEGG organism pathway
Organism: Aurantimicrobium minutum (Prokaryotes > Bacteria > Actinomycetota > Aurantimicrobium)
Derived from the reference map by orthology, which does not show that the pathway is active here.
Only part of this genome's gene assignments is listed here.

Reactions:
  2,5-Dichloro-carboxymethylenebut-2-en-4-olide => 2,5-Dichloro-4-oxohex-2-enedioate. 2,5-Dichloro-carboxymethylenebut-2-en-4-olide + H2O <=> 2,5-Dichloro-4-oxohex-2-enedioate (R06835, EC 3.1.1.45). Catalysed by carboxymethylenebutenolidase: AUMI_112920.
  cis-2-Chloro-4-carboxymethylenebut-2-en-1,4-olide => 2-Chloromaleylacetate. cis-2-Chloro-4-carboxymethylenebut-2-en-1,4-olide + H2O <=> 2-Chloromaleylacetate (R05511, EC 3.1.1.45). Catalysed by carboxymethylenebutenolidase: AUMI_112920.
  trans-4-Carboxymethylenebut-2-en-4-olide => 2-Maleylacetate. trans-4-Carboxymethylenebut-2-en-4-olide + H2O <=> 2-Maleylacetate (R06838, EC 3.1.1.45). Catalysed by carboxymethylenebutenolidase: AUMI_112920.
  cis-4-Carboxymethylenebut-2-en-4-olide => 2-Maleylacetate. cis-4-Carboxymethylenebut-2-en-4-olide + H2O <=> 2-Maleylacetate (R03893, EC 3.1.1.45). Catalysed by carboxymethylenebutenolidase: AUMI_112920.
  Protoanemonin => cis-Acetylacrylate. Protoanemonin + H2O <=> cis-Acetylacrylate (R05510, EC 3.1.1.45). Catalysed by carboxymethylenebutenolidase: AUMI_112920.
  2,3,5-Trichlorodienelactone => 2,3,5-Trichloromaleylacetate. 2,3,5-Trichlorodienelactone + H2O <=> 2,3,5-Trichloromaleylacetate (R09136, EC 3.1.1.45). Catalysed by carboxymethylenebutenolidase: AUMI_112920.

The pathway described above: Chlorocyclohexane and chlorobenzene degradation - Aurantimicrobium minutum
KEGG pathway amin00361
Class: Metabolism > Xenobiotics biodegradation and metabolism
